Organism: Vigna unguiculata

Inferred computationally, by protein orthology, from the curated rice pathway; names of forms and residue numbers follow that pathway's proteins.

Steps, following the curated links (steps without a link are placed after those that make their inputs):

Step 1: mannosyl-(N-acetylglucosaminyl)2-diphosphodolichol+GDP-D-mannose->(mannosyl)2-(N-acetylglucosaminyl)2-diphosphodolichol+GDP
mannosyl-(N-acetylglucosaminyl)2-diphosphodolichol + GDP-Man → (mannosyl)2-(N-acetylglucosaminyl)2-diphosphodolichol + GDP
Compartment: cytosol
Catalysed by: Mannosyltransferase II, GDP-Man:Man(1)GlcNAc(2)-PP-Dol alpha-1,3-mannosyltransferase activity (EC 2.4.1.132)
Where:
  GDP-Man = GDP-alpha-D-mannose(2-)
  Mannosyltransferase II = any of Vigun01g047900.v1.2, Vigun03g377200.v1.2
Leads to: step 2

Step 2: (mannosyl)2-(N-acetylglucosaminyl)2-diphosphodolichol+GDP-D-mannose->(mannosyl)3-(N-acetylglucosaminyl)2-diphosphodolichol+GDP
(mannosyl)2-(N-acetylglucosaminyl)2-diphosphodolichol + GDP-Man → (mannosyl)3-(N-acetylglucosaminyl)2-diphosphodolichol + GDP
Compartment: cytosol
Catalysed by: Mannosyltransferase II

Step 3: (mannosyl)6-(N-acetylglucosaminyl)2-diphosphodolichol+dolichyl beta-D-mannosyl phosphate->(mannosyl)7-(N-acetylglucosaminyl)2-diphosphodolichol+dolichyl-phosphate
(mannosyl)6-(N-acetylglucosaminyl)2-diphosphodolichol + dolichyl beta-D-mannosyl phosphate → (mannosyl)7-(N-acetylglucosaminyl)2-diphosphodolichol + dolichyl-phosphate
Compartment: cytosol
Catalysed by: Mannosyltransferase II

Step 4: (mannosyl)8-(N-acetylglucosaminyl)2-diphosphodolichol+dolichyl beta-D-mannosyl phosphate->(mannosyl)9-(N-acetylglucosaminyl)2-diphosphodolichol+dolichyl-phosphate
(mannosyl)8-(N-acetylglucosaminyl)2-diphosphodolichol + dolichyl beta-D-mannosyl phosphate → (mannosyl)9-(N-acetylglucosaminyl)2-diphosphodolichol + dolichyl-phosphate
Compartment: cytosol
Catalysed by: Mannosyltransferase II

Step 5: UDP-N-acetylglucosamine--dolichyl-phosphate N-acetylglucosaminephosphotransferase
dolichyl-phosphate + UDP-GlcNAc → N-acetylglucosaminyl-diphosphodolichol + UMP
Compartment: cytosol
Catalysed by: Vigun07g036900.v1.2, UDP-N-acetylglucosamine-dolichyl-phosphate N-acetylglucosaminephosphotransferase activity (EC 2.7.8.15)
Where:
  UDP-GlcNAc = UDP-N-acetyl-alpha-D-glucosamine(2-)
  UMP = uridine 5'-monophosphate(2-)

Participating genes (3): Vigun01g047900.v1.2, Vigun03g377200.v1.2, Vigun07g036900.v1.2

These steps make up the pathway: Dolichyl-diphosphooligosaccharide biosynthesis
Plant Reactome R-VUN-1119573; GO: oligosaccharide biosynthetic process (GO:0009312)

Part of: Carbohydrate metabolism